2-deoxy-D-ribose 1-phosphate degradation in Catharus fuscescens

Class: Carbohydrate degradation. Proteins placed by automatic annotation (unreviewed entries).

Sub-pathway: D-glyceraldehyde 3-phosphate and acetaldehyde from 2-deoxy-alpha-D-ribose 1-phosphate
Step 2 of 2: deoxyribose-phosphate aldolase (EC 4.1.2.4). Genes: Dera (CATFUS_R04093, A0A7L2DBP8)
  2-deoxy-D-ribose 5-phosphate = D-glyceraldehyde 3-phosphate + acetaldehyde [RHEA:12821]
